Coenzyme metabolism > tetrapyrrol biosynthesis > siroheme biosynthesis > sirohydrochlorin ferrochelatase
Digitaria exilis, MapMan bin assignment (PLAZA 5.0)

Identifier: 7.12.3.2
Parent bin: Coenzyme metabolism > tetrapyrrol biosynthesis > siroheme biosynthesis

Genes assigned to this bin (3):
- Dexi1A01G0012790
- Dexi1A01G0012800
- Dexi1B01G0012110
